Gut microbiome atlas model msp_0855: Folate biosynthesis
Organism: unclassified Oscillospiraceae (metagenomic species pangenome msp_0855)
3 reactions.
The model file names no subsystems; reactions are grouped by the subsystem or pathway that their identifiers have in BiGG, VMH, KEGG or MetaCyc, so a group may be only a fragment of its pathway.

1. Tetrahydrofolate:L-glutamate gamma-ligase (ADP-forming), EC 6.3.2.17
   ATP + L-Glutamate + Tetrahydrofolate → ADP + Phosphate + H+ + THF-L-glutamate  (cytosol)

2. 7,8-dihydropteroate:L-glutamate ligase (ADP-forming), EC 6.3.2.12, 6.3.2.17
   ATP + L-Glutamate + Dihydropteroate → ADP + Phosphate + H+ + Dihydrofolate  (cytosol)

3. 2-Amino-4-hydroxy-6-(erythro-1,2,3-trihydroxypropyl), EC 3.1.3.1
   3 H2O + 7,8-Dihydroneopterin 3'-triphosphate → 3 Phosphate + 3 H+ + Dihydroneopterin  (cytosol)